A KEGG organism pathway
Organism: Erwinia sp. E602 (Prokaryotes > Bacteria > Enterobacteria > Erwinia)
Derived from the reference map by orthology, which does not show that the pathway is active here.

[Reactions]
- Digalactosylceramide => Galactosylceramide. Digalactosylceramide + H2O <=> Galactosylceramide + D-Galactose (R04019, EC 3.2.1.22). Catalysed by alpha-galactosidase: melA (GKQ23_09345); alpha-galactosidase: GKQ23_20965.
- Lactosylceramide => Glucosylceramide. Lactosylceramide + H2O <=> Glucosylceramide + D-Galactose (R03355, EC 3.2.1.23). Catalysed by beta-galactosidase: GKQ23_01200.
- alpha-D-Galactosyl-(1->4)-beta-D-galactosyl-(1->4)-beta-D-glucosyl-(1<->1)-ceramide => Lactosylceramide. alpha-D-Galactosyl-(1->4)-beta-D-galactosyl-(1->4)-beta-D-glucosyl-(1<->1)-ceramide + H2O <=> D-Galactose + Lactosylceramide (R03618, EC 3.2.1.22). Catalysed by alpha-galactosidase: melA; alpha-galactosidase: GKQ23_20965.

Name of this pathway: Sphingolipid metabolism - Erwinia sp. E602
KEGG pathway erwe00600
Class: Metabolism > Lipid metabolism
